AMP biosynthesis via salvage pathway in Dyella tabacisoli

Class: Purine metabolism. Proteins placed by automatic annotation (unreviewed entries).

Sub-pathway: AMP from ADP
Step 1 of 1: adenylate kinase (EC 2.7.4.3). Genes: adk (DVJ77_17675, A0A369UHQ0)
  AMP + ATP = 2 ADP [RHEA:12973]

Sub-pathway: AMP from adenine
Step 1 of 1: adenine phosphoribosyltransferase (EC 2.4.2.7). Genes: apt (DVJ77_16440, A0A369UIA0)
  AMP + diphosphate = 5-phospho-alpha-D-ribose 1-diphosphate + adenine [RHEA:16609]
